GMP biosynthesis in Congregibacter litoralis KT71

Class: Purine metabolism. Proteins placed by automatic annotation (unreviewed entries).

Sub-pathway: GMP from XMP (L-Gln route)
Step 1 of 1: GMP synthase (glutamine-hydrolyzing) (EC 6.3.5.2). Genes: guaA (KT71_18107, A4ADE5)
  XMP + L-glutamine + ATP + H2O = GMP + L-glutamate + AMP + diphosphate + 2 H(+) [RHEA:11680]
